One subsystem of AGORA2 Desulfovibrio legallii KHC7, a genome-scale metabolic model of Desulfovibrio legallii KHC7, version 2.01: 8 reactions and 9 genes.

- 5-amino-1-(5-phospho-D-ribosyl)imidazole + Water -> 4-Amino-5-hydroxymethyl-2-methylpyrimidine + glycolaldehyde + 0.5 O2 + hydrogenphosphate in the cytosol. 4-amino-5-hydroxymethyl-2-methylpyrimidine synthetase, encoded by BLS55_RS09880.
- 4-Amino-5-hydroxymethyl-2-methylpyrimidine + ATP -> 4-Amino-2-methyl-5-phosphomethylpyrimidine + ADP + proton in the cytosol. hydroxymethylpyrimidine kinase (ATP) (EC 2.7.1.49), encoded by BLS55_RS00605.
- 4-Amino-2-methyl-5-phosphomethylpyrimidine + ATP -> 2-Methyl-4-amino-5-hydroxymethylpyrimidine diphosphate + ADP in the cytosol. phosphomethylpyrimidine kinase (EC 2.7.4.7), encoded by BLS55_RS00605.
- 2-Methyl-4-amino-5-hydroxymethylpyrimidine diphosphate + 4-Methyl-5-(2-phosphoethyl)-thiazole + proton -> Diphosphate + Thiamin monophosphate in the cytosol. thiamine-phosphate diphosphorylase (EC 2.5.1.3), encoded by BLS55_RS01515.
- ATP + Thiamin monophosphate -> ADP + Thiamine diphosphate in the cytosol. thiamine-phosphate kinase (EC 2.7.4.16), encoded by BLS55_RS05855.
- 5-amino-1-(5-phospho-D-ribosyl)imidazole + Water + Nicotinamide adenine dinucleotide -> 4-Amino-2-methyl-5-phosphomethylpyrimidine + 2 Formate + 3 proton + Nicotinamide adenine dinucleotide - reduced in the cytosol. 4-amino-2-methyl-5-phosphomethylpyrimidine synthetase, no gene assigned.
- 4-Methyl-5-(2-hydroxyethyl)-thiazole + ATP -> 4-Methyl-5-(2-phosphoethyl)-thiazole + ADP + proton in the cytosol. hydroxyethylthiazole kinase (EC 2.7.1.50), encoded by BLS55_RS02070.
- ATP + L-cysteine + 1-deoxy-D-xylulose 5-phosphate + L-tyrosine -> 4-Hydroxy-benzyl alcohol + 4-Methyl-5-(2-phosphoethyl)-thiazole + L-alanine + AMP + Carbon dioxide + Water + proton + Diphosphate in the cytosol. thiazole phosphate synthesis, encoded by unknown genes and BLS55_RS01605 and BLS55_RS01595 and (BLS55_RS03490 or BLS55_RS04010) and unknown gene.

Genes: BLS55_RS09880, BLS55_RS02070, BLS55_RS00605, BLS55_RS01605, BLS55_RS01595, BLS55_RS03490, BLS55_RS04010, BLS55_RS05855, BLS55_RS01515

Subsystem: Thiamine metabolism